Organism: Macaca mulatta

Receptors in cell-cell communication lists:
1. ITGA4: listed by ConnectomeDB2025; inferred from the human pair; PMID 17274987
2. ITGB1: listed by ConnectomeDB2025; inferred from the human pair; PMID 17274987

Ligand: CD14